# Salmonella enterica DA34833

Carbohydrate-active enzymes of this genome, by CAZy family (locus or protein name [GenBank protein]).
Taxonomy ID: 28901
Lineage: cellular organisms; Bacteria; Pseudomonadati; Pseudomonadota; Gammaproteobacteria; Enterobacterales; Enterobacteriaceae; Salmonella
Glycoside Hydrolases (GH) in 56 proteins; GlycosylTransferases (GT) in 49 proteins; Carbohydrate Esterases (CE) in 3 proteins; Carbohydrate-Binding Modules (CBM) in 12 proteins

GH1 (2): DLJ70_20820 [AWO58371.1]; DLJ70_24715 [AWO59083.1]
GH3 (2): DLJ70_16235 [AWO57541.1]; DLJ70_10360 [AWO56469.1]
GH4 (2): DLJ70_10945 [AWO56578.1]; DLJ70_02190 [AWO54999.1]
GH8 (1): DLJ70_23835 [AWO58923.1]
GH13 (4): DLJ70_24110 [AWO58973.1]; DLJ70_14815 [AWO57284.1]; DLJ70_12245 (TreY) [AWO56816.1]; DLJ70_02995 (TreC) [AWO55149.1]
GH18+CBM5 (1): DLJ70_03875 [AWO55304.1]
GH19 (3): DLJ70_15165 [AWO57350.1]; DLJ70_13975 (fragment) [AWO57134.1]; DLJ70_18695 [AWO57993.1]
GH19+CBM73 (1): DLJ70_05020 [AWO55521.1]
GH23 (7): DLJ70_21165 [AWO58432.1]; DLJ70_18425 [AWO57944.1]; DLJ70_19875 (IagB) [AWO58198.1]; DLJ70_14055 [AWO57148.1]; DLJ70_13565 [AWO57060.1]; DLJ70_03695 [AWO55269.1]; DLJ70_01755 [AWO54918.1]
GH23+CBM50+CBM50 (1): DLJ70_05160 [AWO55543.1]
GH24 (5): DLJ70_23770 (fragment) [AWO58910.1]; DLJ70_05705 [AWO59271.1]; DLJ70_14150 [AWO57166.1]; DLJ70_25975 (fragment) [AWO59516.1]; DLJ70_09360 [AWO56291.1]
GH30 (1): DLJ70_02870 [AWO55124.1]
GH31 (3): DLJ70_24555 [AWO59058.1]; DLJ70_03995 [AWO55327.1]; DLJ70_00700 [AWO54730.1]
GH33 (1): DLJ70_10585 [AWO56511.1]
GH37 (2): DLJ70_23760 (TreF) [AWO58908.1]; DLJ70_13550 (TreA) [AWO57057.1]
GH43 (1): DLJ70_04570 [AWO55435.1]
GH73 (2): DLJ70_24100 [AWO58972.1]; DLJ70_10220 (FlgJ) [AWO56443.1]
GH77 (1): DLJ70_23315 [AWO58823.1]
GH90 (1): DLJ70_05815 [AWO55660.1]
GH102 (1): DLJ70_20465 [AWO58307.1]
GH103 (1): DLJ70_19635 [AWO58150.1]
GH105 (1): DLJ70_14550 [AWO57237.1]
GH108 (1): DLJ70_03865 [AWO55302.1]
GH127 (1): DLJ70_24185 [AWO58988.1]
GH186 (2): DLJ70_10045 (MdoG) [AWO59311.1]; DLJ70_12575 (MdoD) [AWO56880.1]
GHnc (3): DLJ70_24850 [AWO59109.1]; DLJ70_25785 [AWO59542.1]; DLJ70_10310 [AWO56460.1]
GT1 (1): DLJ70_19300 [AWO58092.1]
GT2 (13): DLJ70_15820 (RfbV) [AWO57462.1]; DLJ70_15960 [AWO57490.1]; DLJ70_23845 (BcsA) [AWO58925.1]; DLJ70_15810 (RfbN) [AWO57460.1]; DLJ70_24330 [AWO59017.1]; DLJ70_15940 (WcaE) [AWO57486.1]; DLJ70_16955 [AWO57673.1]; DLJ70_10050 [AWO56411.1]; DLJ70_07020 [AWO55879.1]; DLJ70_07875 [AWO56033.1]; DLJ70_07895 [AWO56037.1]; DLJ70_05825 [AWO55662.1]; DLJ70_01685 [AWO54905.1]
GT4 (9): DLJ70_24365 [AWO59024.1]; DLJ70_13990 [AWO57135.1]; DLJ70_15915 (WcaI) [AWO57481.1]; DLJ70_15815 [AWO57461.1]; DLJ70_15885 (WcaL) [AWO57475.1]; DLJ70_24390 [AWO59029.1]; DLJ70_24410 [AWO59031.1]; DLJ70_15950 (WcaC) [AWO57488.1]; DLJ70_07880 [AWO56034.1]
GT5 (1): DLJ70_23420 [AWO58843.1]
GT8 (2): DLJ70_24380 (RfaJ) [AWO59027.1]; DLJ70_24385 [AWO59028.1]
GT9 (3): DLJ70_24350 [AWO59021.1]; DLJ70_24415 [AWO59032.1]; DLJ70_24355 [AWO59022.1]
GT19 (1): DLJ70_05000 [AWO55517.1]
GT20 (1): DLJ70_14635 [AWO57254.1]
GT26 (1): DLJ70_00230 [AWO54651.1]
GT28 (1): DLJ70_04455 (MurG) [AWO55413.1]
GT30 (1): DLJ70_24420 [AWO59033.1]
GT35 (2): DLJ70_23415 [AWO58842.1]; DLJ70_23320 [AWO58824.1]
GT51 (4): DLJ70_23210 [AWO58803.1]; DLJ70_18225 [AWO57906.1]; DLJ70_22325 [AWO58639.1]; DLJ70_04785 (MrcB) [AWO55475.1]
GT56 (1): DLJ70_00220 [AWO54649.1]
GT73 (1): DLJ70_24370 [AWO59025.1]
GT83 (1): DLJ70_16970 [AWO57676.1]
GT119 (2): DLJ70_04450 [AWO55412.1]; DLJ70_07455 [AWO55961.1]
GT120 (1): DLJ70_00225 [AWO54650.1]
GT121 (1): DLJ70_24360 [AWO59023.1]
GTnc (2): DLJ70_07900 [AWO56038.1]; DLJ70_01430 [AWO54860.1]
CE8 (1): DLJ70_08235 [AWO56091.1]
CE9 (1): DLJ70_07675 [AWO55994.1]
CE11 (1): DLJ70_04485 (LpxC) [AWO55419.1]
CBM34+GH13 (1): DLJ70_06245 [AWO55739.1]
CBM48+GH13 (4): DLJ70_23435 [AWO58846.1]; DLJ70_23430 [AWO58845.1]; DLJ70_12240 (GlgX) [AWO56815.1]; DLJ70_12250 (TreZ) [AWO56817.1]
CBM50 (4): DLJ70_20740 [AWO58355.1]; DLJ70_14435 [AWO57216.1]; DLJ70_19415 [AWO58114.1]; DLJ70_20120 [AWO58244.1]